DNA replication - Paraclostridium bifermentans
KEGG pathway pbif03030
Organism: Paraclostridium bifermentans (Prokaryotes > Bacteria > Clostridia > Paraclostridium)
Genes are placed on KEGG's reference pathway by orthology. The organism may not use every step.
Only part of this genome's gene assignments is listed here.
Class: Genetic Information Processing > Replication and repair

[Genes]
ligA (KXZ80_01510): NAD-dependent DNA ligase LigA [K01972; EC 6.5.1.2]
dnaB (KXZ80_15940): replicative DNA helicase [K02314; EC 5.6.2.3]
dnaG (KXZ80_06215): DNA primase [K02316; EC 2.7.7.101]
polA (KXZ80_03040): DNA polymerase I [K02335; EC 2.7.7.7]
KXZ80_01435: DNA polymerase III subunit alpha [K02337; EC 2.7.7.7]
dnaN (KXZ80_00010): DNA polymerase III subunit beta [K02338; EC 2.7.7.7]
holA (KXZ80_03380): DNA polymerase III subunit delta [K02340; EC 2.7.7.7]
KXZ80_00900: AAA family ATPase [K02341; EC 2.7.7.7]
KXZ80_03860: 3'-5' exonuclease [K02342; EC 2.7.7.7]
dnaX (KXZ80_00105): DNA polymerase III subunit gamma/tau [K02343; EC 2.7.7.7]
ssb (KXZ80_06300): single-strand DNA-binding protein [K03111]
ssb (KXZ80_15970): single-strand DNA-binding protein [K03111]
KXZ80_05075: ribonuclease H family protein [K03469; EC 3.1.26.4]
KXZ80_12380: ribonuclease HII [K03470; EC 3.1.26.4]
KXZ80_04290: PolC-type DNA polymerase III [K03763; EC 2.7.7.7]
